Organism: Ornithinimicrobium humiphilum. Proteins placed by automatic annotation (unreviewed entries).

Sub-pathway: IMP from 5-formamido-1-(5-phospho-D-ribosyl)imidazole-4-carboxamide
Step 1 of 1: IMP cyclohydrolase (EC 3.5.4.10); phosphoribosylaminoimidazolecarboxamide formyltransferase (EC 2.1.2.3). Genes: purH (FB476_2354, A0A543KQW4)
  IMP + H2O = 5-formamido-1-(5-phospho-D-ribosyl)imidazole-4-carboxamide [RHEA:18445]
  (6R)-10-formyltetrahydrofolate + 5-amino-1-(5-phospho-beta-D-ribosyl)imidazole-4-carboxamide = 5-formamido-1-(5-phospho-D-ribosyl)imidazole-4-carboxamide + (6S)-5,6,7,8-tetrahydrofolate [RHEA:22192]

Sub-pathway: N(1)-(5-phospho-D-ribosyl)glycinamide from 5-phospho-alpha-D-ribose 1-diphosphate
Step 1 of 2: amidophosphoribosyltransferase (EC 2.4.2.14). Genes: purF (FB476_2876, A0A543K7V4)
  5-phospho-beta-D-ribosylamine + L-glutamate + diphosphate = 5-phospho-alpha-D-ribose 1-diphosphate + L-glutamine + H2O [RHEA:14905]

Sub-pathway: N(2)-formyl-N(1)-(5-phospho-D-ribosyl)glycinamide from N(1)-(5-phospho-D-ribosyl)glycinamide (10-formyl THF route)
Step 1 of 1: phosphoribosylglycinamide formyltransferase 1 (EC 2.1.2.2). Genes: purN (FB476_2356, A0A543KQU3)
  N(1)-(5-phospho-beta-D-ribosyl)glycinamide + (6R)-10-formyltetrahydrofolate = N(2)-formyl-N(1)-(5-phospho-beta-D-ribosyl)glycinamide + (6S)-5,6,7,8-tetrahydrofolate + H(+) [RHEA:15053]

Sub-pathway: 5-amino-1-(5-phospho-D-ribosyl)imidazole from N(2)-formyl-N(1)-(5-phospho-D-ribosyl)glycinamide
Step 1 of 2: phosphoribosylformylglycinamidine synthase (EC 6.3.5.3). Genes: purL (FB476_0330, A0A543KK87)
  N(2)-formyl-N(1)-(5-phospho-beta-D-ribosyl)glycinamide + L-glutamine + ATP + H2O = 2-formamido-N(1)-(5-O-phospho-beta-D-ribosyl)acetamidine + L-glutamate + ADP + phosphate + H(+) [RHEA:17129]
Step 2 of 2: phosphoribosylformylglycinamidine cyclo-ligase (EC 6.3.3.1). Genes: purM (FB476_2874, A0A543K7T1)
  2-formamido-N(1)-(5-O-phospho-beta-D-ribosyl)acetamidine + ATP = 5-amino-1-(5-phospho-beta-D-ribosyl)imidazole + ADP + phosphate + H(+) [RHEA:23032]

Sub-pathway: 5-amino-1-(5-phospho-D-ribosyl)imidazole-4-carboxylate from 5-amino-1-(5-phospho-D-ribosyl)imidazole (N5-CAIR route)
Step 1 of 2: 5-(carboxyamino)imidazole ribonucleotide synthase (EC 6.3.4.18). Genes: purK (FB476_1072, A0A543KMA5)
  5-amino-1-(5-phospho-beta-D-ribosyl)imidazole + hydrogencarbonate + ATP = 5-carboxyamino-1-(5-phospho-D-ribosyl)imidazole + ADP + phosphate + 2 H(+) [RHEA:19317]
Step 2 of 2: 5-(carboxyamino)imidazole ribonucleotide mutase (EC 5.4.99.18). Genes: purE (FB476_1073, A0A543KM96)
  5-carboxyamino-1-(5-phospho-D-ribosyl)imidazole + H(+) = 5-amino-1-(5-phospho-D-ribosyl)imidazole-4-carboxylate [RHEA:13193]

Sub-pathway: 5-amino-1-(5-phospho-D-ribosyl)imidazole-4-carboxamide from 5-amino-1-(5-phospho-D-ribosyl)imidazole-4-carboxylate
Step 1 of 2: phosphoribosylaminoimidazolesuccinocarboxamide synthase (EC 6.3.2.6); phosphoribosylamine--glycine ligase (EC 6.3.4.13). Genes: purD (FB476_0331, A0A543KK91)
  5-amino-1-(5-phospho-D-ribosyl)imidazole-4-carboxylate + L-aspartate + ATP = (2S)-2-[5-amino-1-(5-phospho-beta-D-ribosyl)imidazole-4-carboxamido]succinate + ADP + phosphate + 2 H(+) [RHEA:22628]
  5-phospho-beta-D-ribosylamine + glycine + ATP = N(1)-(5-phospho-beta-D-ribosyl)glycinamide + ADP + phosphate + H(+) [RHEA:17453]
Step 2 of 2: adenylosuccinate lyase (EC 4.3.2.2). Genes: FB476_0234 (A0A543KJZ2)
  N(6)-(1,2-dicarboxyethyl)-AMP = fumarate + AMP [RHEA:16853]
  (2S)-2-[5-amino-1-(5-phospho-beta-D-ribosyl)imidazole-4-carboxamido]succinate = 5-amino-1-(5-phospho-beta-D-ribosyl)imidazole-4-carboxamide + fumarate [RHEA:23920]

Pathway: IMP biosynthesis via de novo pathway (purine metabolism) in Ornithinimicrobium humiphilum.
